Organism: Manihot esculenta
Source: MapMan bin assignment (MapMan store resource 540)

Genes assigned to this bin (2):
- LOC110619525 (protein WHAT'S THIS FACTOR 9, mitochondrial)
- LOC110618786 (protein WHAT'S THIS FACTOR 9, mitochondrial)

MapMan bin: RNA processing > organelle machinery > pre-RNA splicing > mitochondrial RNA splicing > splicing factor (WTF9)
Identifier: 16.6.1.2.8
Parent bin: RNA processing > organelle machinery > pre-RNA splicing > mitochondrial RNA splicing
